Pathway: Glycine, serine and threonine metabolism - Corynebacterium renale
KEGG pathway crl00260
Organism: Corynebacterium renale (Prokaryotes > Bacteria > Actinomycetota > Corynebacterium)
Genes are placed on KEGG's reference pathway by orthology. The organism may not use every step.
Class: Metabolism > Amino acid metabolism

Serine is derived from 3-phospho-D-glycerate, an intermediate of glycolysis, and glycine is derived from serine. Threonine is an essential amino acid, which animals cannot synthesize. In bacteria and plants, threonine is derived from aspartate.

Threonine biosynthesis, aspartate => homoserine => threonine (module M00018, complete in this genome)
1) L-Aspartate => 4-Phospho-L-aspartate. ATP + L-Aspartate <=> ADP + 4-Phospho-L-aspartate (R00480, EC 2.7.2.4). Catalysed by aspartate kinase: ask (NCTC7448_00986).
2) 4-Phospho-L-aspartate => L-Aspartate 4-semialdehyde. L-Aspartate 4-semialdehyde + Orthophosphate + NADP+ <=> 4-Phospho-L-aspartate + NADPH + H+ (R02291, EC 1.2.1.11). Catalysed by aspartate-semialdehyde dehydrogenase: asd (NCTC7448_00987).
3) L-Aspartate 4-semialdehyde <=> L-Homoserine. L-Homoserine + NAD+ <=> L-Aspartate 4-semialdehyde + NADH + H+ (R01773, EC 1.1.1.3). Catalysed by homoserine dehydrogenase: hom (NCTC7448_01704). Alternatively: L-Homoserine + NADP+ <=> L-Aspartate 4-semialdehyde + NADPH + H+ (R01775, EC 1.1.1.3). Catalysed by homoserine dehydrogenase: hom.
4) L-Homoserine => O-Phospho-L-homoserine. ATP + L-Homoserine <=> ADP + O-Phospho-L-homoserine (R01771, EC 2.7.1.39). Catalysed by homoserine kinase: thrB (NCTC7448_01705).
5) O-Phospho-L-homoserine => L-Threonine. O-Phospho-L-homoserine + H2O <=> L-Threonine + Orthophosphate (R01466, EC 4.2.3.1). Catalysed by threonine synthase: thrC (NCTC7448_00067).

Serine biosynthesis, glycerate-3P => serine (module M00020, complete in this genome)
1) 3-Phospho-D-glycerate <=> 3-Phosphonooxypyruvate. 3-Phospho-D-glycerate + NAD+ <=> 3-Phosphonooxypyruvate + NADH + H+ (R01513, EC 1.1.1.95). Catalysed by D-3-phosphoglycerate dehydrogenase / 2-oxoglutarate reductase: serA (NCTC7448_01762).
2) 3-Phosphonooxypyruvate <=> O-Phospho-L-serine. O-Phospho-L-serine + 2-Oxoglutarate <=> 3-Phosphonooxypyruvate + L-Glutamate (R04173, EC 2.6.1.52). Catalysed by phosphoserine aminotransferase: serC (NCTC7448_01471).
3) O-Phospho-L-serine => L-Serine. O-Phospho-L-serine + H2O <=> L-Serine + Orthophosphate (R00582, EC 3.1.3.3). Catalysed by phosphoserine phosphatase: serB_1 (NCTC7448_00330).

Further reactions
* Glycine <=> L-Serine. 5,10-Methylenetetrahydrofolate + Glycine + H2O <=> Tetrahydrofolate + L-Serine (R00945, EC 2.1.2.1). Catalysed by glycine hydroxymethyltransferase: glyA1 (NCTC7448_01600).
* L-Serine => Pyruvate. L-Serine <=> Pyruvate + Ammonia (R00220, EC 4.3.1.17, 4.3.1.19). Catalysed by L-serine dehydratase: sdaB (NCTC7448_02016); threonine dehydratase: ilvA (NCTC7448_02217).
* Dihydrolipoylprotein => Lipoylprotein. Dihydrolipoylprotein + NAD+ <=> Lipoylprotein + NADH + H+ (R03815, EC 1.8.1.4). Catalysed by dihydrolipoyl dehydrogenase: lpd (NCTC7448_01101).
* L-Threonine => 2-Oxobutanoate. L-Threonine <=> 2-Oxobutanoate + Ammonia (R00996, EC 4.3.1.19). Catalysed by threonine dehydratase: ilvA.
* L-Serine => L-Tryptophan. L-Serine + Indoleglycerol phosphate <=> L-Tryptophan + D-Glyceraldehyde 3-phosphate + H2O (R02722, EC 4.2.1.20). Catalysed by tryptophan synthase alpha chain: trpA (NCTC7448_00779); tryptophan synthase beta chain: trpB (NCTC7448_00778).
* D-Glycerate => 2-Phospho-D-glycerate. D-Glycerate + ATP <=> 2-Phospho-D-glycerate + ADP (R08572, EC 2.7.1.165). Catalysed by glycerate 2-kinase: glxK (NCTC7448_00645), GlxK (NCTC7448_02177).
* 2-Phospho-D-glycerate <=> 3-Phospho-D-glycerate (R01518, EC 5.4.2.11). Catalysed by 2,3-bisphosphoglycerate-dependent phosphoglycerate mutase: gpmA (NCTC7448_01130).

Modules complete in this genome
* Serine biosynthesis, glycerate-3P => serine (M00020)
* Threonine biosynthesis, aspartate => homoserine => threonine (M00018)
